# Pentose and glucuronate interconversions - Pseudomonas tussilaginis
KEGG pathway ptus00040
Organism: Pseudomonas tussilaginis (Prokaryotes > Bacteria > other Gammaproteobacteria > Pseudomonas)
Derived from the reference map by orthology, which does not show that the pathway is active here.
Only part of this genome's gene assignments is listed here.
Class: Metabolism > Carbohydrate metabolism

Reactions
  D-Glucose 1-phosphate => UDP-glucose. UTP + D-Glucose 1-phosphate <=> Diphosphate + UDP-glucose (R00289, EC 2.7.7.9). Catalysed by UTP--glucose-1-phosphate uridylyltransferase: galU (QC631_014790).
